AMP biosynthesis via salvage pathway in Zhongshania aliphaticivorans

Class: Purine metabolism. Proteins placed by automatic annotation (unreviewed entries).

Sub-pathway: AMP from ADP
Step 1 of 1: adenylate kinase (EC 2.7.4.3). Genes: adk (IHBHHGIJ_01293, A0A5S9Q9K5)
  AMP + ATP = 2 ADP [RHEA:12973]
